Reactions with no subsystem in Sungouiella intermedia (part 9 of 12)
Subsystem of Candida_intermedia (sint-GEM), a genome-scale metabolic model of Sungouiella intermedia. It holds 1941 reactions and 396 genes.

1366. phosphatidylcholine (1-18:1, 2-18:1) transport, ER membrane-lipid particle (r_3738)
   phosphatidylcholine (1-18:1, 2-18:1) [endoplasmic reticulum membrane] ⇌ phosphatidylcholine (1-18:1, 2-18:1) [lipid particle]

1367. 1-acylglycerophosphocholine (16:0) transport, ER membrane-lipid particle (r_3747)
   1-acylglycerophosphocholine (16:0) [endoplasmic reticulum membrane] ⇌ 1-acylglycerophosphocholine (16:0) [lipid particle]

1368. 1-acylglycerophosphocholine (16:1) transport, ER membrane-lipid particle (r_3748)
   1-acylglycerophosphocholine (16:1) [endoplasmic reticulum membrane] ⇌ 1-acylglycerophosphocholine (16:1) [lipid particle]

1369. 1-acylglycerophosphocholine (18:0) transport, ER membrane-lipid particle (r_3749)
   1-acylglycerophosphocholine (18:0) [endoplasmic reticulum membrane] ⇌ 1-acylglycerophosphocholine (18:0) [lipid particle]

1370. 1-acylglycerophosphocholine (18:1) transport, ER membrane-lipid particle (r_3750)
   1-acylglycerophosphocholine (18:1) [endoplasmic reticulum membrane] ⇌ 1-acylglycerophosphocholine (18:1) [lipid particle]

1371. 1-acylglycerophosphoethanolamine (16:0) transport, ER membrane-lipid particle (r_3751)
   1-acylglycerophosphoethanolamine (16:0) [endoplasmic reticulum membrane] ⇌ 1-acylglycerophosphoethanolamine (16:0) [lipid particle]

1372. 1-acylglycerophosphoethanolamine (16:1) transport, ER membrane-lipid particle (r_3752)
   1-acylglycerophosphoethanolamine (16:1) [endoplasmic reticulum membrane] ⇌ 1-acylglycerophosphoethanolamine (16:1) [lipid particle]

1373. 1-acylglycerophosphoethanolamine (18:0) transport, ER membrane-lipid particle (r_3753)
   1-acylglycerophosphoethanolamine (18:0) [endoplasmic reticulum membrane] ⇌ 1-acylglycerophosphoethanolamine (18:0) [lipid particle]

1374. 1-acylglycerophosphoethanolamine (18:1) transport, ER membrane-lipid particle (r_3754)
   1-acylglycerophosphoethanolamine (18:1) [endoplasmic reticulum membrane] ⇌ 1-acylglycerophosphoethanolamine (18:1) [lipid particle]

1375. phosphatidate (1-16:0, 2-18:1) transport, lipid particle-ER membrane (r_3755)
   phosphatidate (1-16:0, 2-18:1) [lipid particle] ⇌ phosphatidate (1-16:0, 2-18:1) [endoplasmic reticulum membrane]

1376. phosphatidate (1-16:0, 2-18:1) transport, ER membrane-mitochondrial membrane (r_3763)
   phosphatidate (1-16:0, 2-18:1) [endoplasmic reticulum membrane] ⇌ phosphatidate (1-16:0, 2-18:1) [mitochondrial membrane]

1377. phosphatidate (1-16:0, 2-18:1) transport, ER membrane-Golgi membrane (r_3801)
   phosphatidate (1-16:0, 2-18:1) [endoplasmic reticulum membrane] ⇌ phosphatidate (1-16:0, 2-18:1) [Golgi membrane]

1378. PA kinase (1-16:0, 2-18:1), Golgi membrane (r_3336)
   phosphatidate (1-16:0, 2-18:1) + ATP ⇌ ADP + 1,2-diacylglycerol 3-diphosphate (1-16:0, 2-18:1)  (Golgi membrane)

1379. phosphatidate (1-16:0, 2-18:1) transport, ER membrane-vacuolar membrane (r_3833)
   phosphatidate (1-16:0, 2-18:1) [endoplasmic reticulum membrane] ⇌ phosphatidate (1-16:0, 2-18:1) [vacuolar membrane]

1380. PA kinase (1-16:0, 2-18:1), vacuolar membrane (r_3344)
   phosphatidate (1-16:0, 2-18:1) + ATP ⇌ ADP + 1,2-diacylglycerol 3-diphosphate (1-16:0, 2-18:1)  (vacuolar membrane)

1381. phosphatidate (1-16:0, 2-18:1) transport, cell envelope-ER membrane (r_3907)
   phosphatidate (1-16:0, 2-18:1) [cell envelope] ⇌ phosphatidate (1-16:0, 2-18:1) [endoplasmic reticulum membrane]

1382. phosphatidate (1-16:0, 2-18:1) [endoplasmic reticulum membrane] SLIME rxn (r_4081)
   phosphatidate (1-16:0, 2-18:1) [endoplasmic reticulum membrane] → 0.67494 phosphatidate backbone [endoplasmic reticulum membrane] + 0.256429 C16:0 chain [cytoplasm] + 0.282467 C18:1 chain [cytoplasm]
   Note: pseudo-reaction part of the SLIMEr formalism (PR #112); units in mg/gDWh

1383. phosphatidate (1-16:1, 2-18:1) transport, lipid particle-ER membrane (r_3756)
   phosphatidate (1-16:1, 2-18:1) [lipid particle] ⇌ phosphatidate (1-16:1, 2-18:1) [endoplasmic reticulum membrane]

1384. phosphatidate (1-16:1, 2-18:1) transport, ER membrane-mitochondrial membrane (r_3764)
   phosphatidate (1-16:1, 2-18:1) [endoplasmic reticulum membrane] ⇌ phosphatidate (1-16:1, 2-18:1) [mitochondrial membrane]

1385. phosphatidate (1-16:1, 2-18:1) transport, ER membrane-Golgi membrane (r_3802)
   phosphatidate (1-16:1, 2-18:1) [endoplasmic reticulum membrane] ⇌ phosphatidate (1-16:1, 2-18:1) [Golgi membrane]

1386. PA kinase (1-16:1, 2-18:1), Golgi membrane (r_3337)
   phosphatidate (1-16:1, 2-18:1) + ATP ⇌ ADP + 1,2-diacylglycerol 3-diphosphate (1-16:1, 2-18:1)  (Golgi membrane)

1387. phosphatidate (1-16:1, 2-18:1) transport, ER membrane-vacuolar membrane (r_3834)
   phosphatidate (1-16:1, 2-18:1) [endoplasmic reticulum membrane] ⇌ phosphatidate (1-16:1, 2-18:1) [vacuolar membrane]

1388. PA kinase (1-16:1, 2-18:1), vacuolar membrane (r_3345)
   phosphatidate (1-16:1, 2-18:1) + ATP ⇌ ADP + 1,2-diacylglycerol 3-diphosphate (1-16:1, 2-18:1)  (vacuolar membrane)

1389. phosphatidate (1-16:1, 2-18:1) transport, cell envelope-ER membrane (r_3908)
   phosphatidate (1-16:1, 2-18:1) [cell envelope] ⇌ phosphatidate (1-16:1, 2-18:1) [endoplasmic reticulum membrane]

1390. phosphatidate (1-16:1, 2-18:1) [endoplasmic reticulum membrane] SLIME rxn (r_4083)
   phosphatidate (1-16:1, 2-18:1) [endoplasmic reticulum membrane] → 0.672924 phosphatidate backbone [endoplasmic reticulum membrane] + 0.254413 C16:1 chain [cytoplasm] + 0.282467 C18:1 chain [cytoplasm]
   Note: pseudo-reaction part of the SLIMEr formalism (PR #112); units in mg/gDWh

1391. phosphatidate (1-18:0, 2-18:1) transport, lipid particle-ER membrane (r_3757)
   phosphatidate (1-18:0, 2-18:1) [lipid particle] ⇌ phosphatidate (1-18:0, 2-18:1) [endoplasmic reticulum membrane]

1392. phosphatidate (1-18:0, 2-18:1) transport, ER membrane-Golgi membrane (r_3803)
   phosphatidate (1-18:0, 2-18:1) [endoplasmic reticulum membrane] ⇌ phosphatidate (1-18:0, 2-18:1) [Golgi membrane]

1393. PA kinase (1-18:0, 2-18:1), Golgi membrane (r_3338)
   phosphatidate (1-18:0, 2-18:1) + ATP ⇌ ADP + 1,2-diacylglycerol 3-diphosphate (1-18:0, 2-18:1)  (Golgi membrane)

1394. phosphatidate (1-18:0, 2-18:1) transport, ER membrane-vacuolar membrane (r_3835)
   phosphatidate (1-18:0, 2-18:1) [endoplasmic reticulum membrane] ⇌ phosphatidate (1-18:0, 2-18:1) [vacuolar membrane]

1395. PA kinase (1-18:0, 2-18:1), vacuolar membrane (r_3346)
   phosphatidate (1-18:0, 2-18:1) + ATP ⇌ ADP + 1,2-diacylglycerol 3-diphosphate (1-18:0, 2-18:1)  (vacuolar membrane)

1396. phosphatidate (1-18:0, 2-18:1) transport, cell envelope-ER membrane (r_3909)
   phosphatidate (1-18:0, 2-18:1) [cell envelope] ⇌ phosphatidate (1-18:0, 2-18:1) [endoplasmic reticulum membrane]

1397. phosphatidate (1-18:0, 2-18:1) [endoplasmic reticulum membrane] SLIME rxn (r_4085)
   phosphatidate (1-18:0, 2-18:1) [endoplasmic reticulum membrane] → 0.702993 phosphatidate backbone [endoplasmic reticulum membrane] + 0.284483 C18:0 chain [cytoplasm] + 0.282467 C18:1 chain [cytoplasm]
   Note: pseudo-reaction part of the SLIMEr formalism (PR #112); units in mg/gDWh

1398. phosphatidate (1-18:1, 2-18:1) transport, lipid particle-ER membrane (r_3758)
   phosphatidate (1-18:1, 2-18:1) [lipid particle] ⇌ phosphatidate (1-18:1, 2-18:1) [endoplasmic reticulum membrane]

1399. phosphatidate (1-18:1, 2-18:1) transport, ER membrane-Golgi membrane (r_3804)
   phosphatidate (1-18:1, 2-18:1) [endoplasmic reticulum membrane] ⇌ phosphatidate (1-18:1, 2-18:1) [Golgi membrane]

1400. PA kinase (1-18:1, 2-18:1), Golgi membrane (r_3339)
   phosphatidate (1-18:1, 2-18:1) + ATP ⇌ ADP + 1,2-diacylglycerol 3-diphosphate (1-18:1, 2-18:1)  (Golgi membrane)

1401. phosphatidate (1-18:1, 2-18:1) transport, ER membrane-vacuolar membrane (r_3836)
   phosphatidate (1-18:1, 2-18:1) [endoplasmic reticulum membrane] ⇌ phosphatidate (1-18:1, 2-18:1) [vacuolar membrane]

1402. PA kinase (1-18:1, 2-18:1), vacuolar membrane (r_3347)
   phosphatidate (1-18:1, 2-18:1) + ATP ⇌ ADP + 1,2-diacylglycerol 3-diphosphate (1-18:1, 2-18:1)  (vacuolar membrane)

1403. phosphatidate (1-18:1, 2-18:1) transport, cell envelope-ER membrane (r_3910)
   phosphatidate (1-18:1, 2-18:1) [cell envelope] ⇌ phosphatidate (1-18:1, 2-18:1) [endoplasmic reticulum membrane]

1404. phosphatidate (1-18:1, 2-18:1) [endoplasmic reticulum membrane] SLIME rxn (r_4087)
   phosphatidate (1-18:1, 2-18:1) [endoplasmic reticulum membrane] → 0.700978 phosphatidate backbone [endoplasmic reticulum membrane] + 0.564934 C18:1 chain [cytoplasm]
   Note: pseudo-reaction part of the SLIMEr formalism (PR #112); units in mg/gDWh

1405. phosphatidyl-L-serine (1-16:0, 2-16:1) transport, ER membrane-mitochondrial membrane (r_3765)
   phosphatidyl-L-serine (1-16:0, 2-16:1) [endoplasmic reticulum membrane] ⇌ phosphatidyl-L-serine (1-16:0, 2-16:1) [mitochondrial membrane]

1406. phosphatidyl-L-serine (1-16:1, 2-16:1) transport, ER membrane-mitochondrial membrane (r_3766)
   phosphatidyl-L-serine (1-16:1, 2-16:1) [endoplasmic reticulum membrane] ⇌ phosphatidyl-L-serine (1-16:1, 2-16:1) [mitochondrial membrane]

1407. phosphatidyl-L-serine (1-18:0, 2-16:1) transport, ER membrane-mitochondrial membrane (r_3767)
   phosphatidyl-L-serine (1-18:0, 2-16:1) [endoplasmic reticulum membrane] ⇌ phosphatidyl-L-serine (1-18:0, 2-16:1) [mitochondrial membrane]

1408. phosphatidyl-L-serine (1-18:1, 2-16:1) transport, ER membrane-mitochondrial membrane (r_3768)
   phosphatidyl-L-serine (1-18:1, 2-16:1) [endoplasmic reticulum membrane] ⇌ phosphatidyl-L-serine (1-18:1, 2-16:1) [mitochondrial membrane]

1409. phosphatidyl-L-serine (1-16:0, 2-18:1) transport, ER membrane-mitochondrial membrane (r_3769)
   phosphatidyl-L-serine (1-16:0, 2-18:1) [endoplasmic reticulum membrane] ⇌ phosphatidyl-L-serine (1-16:0, 2-18:1) [mitochondrial membrane]

1410. phosphatidyl-L-serine (1-16:1, 2-18:1) transport, ER membrane-mitochondrial membrane (r_3770)
   phosphatidyl-L-serine (1-16:1, 2-18:1) [endoplasmic reticulum membrane] ⇌ phosphatidyl-L-serine (1-16:1, 2-18:1) [mitochondrial membrane]

1411. phosphatidyl-L-serine (1-18:0, 2-18:1) transport, ER membrane-mitochondrial membrane (r_3771)
   phosphatidyl-L-serine (1-18:0, 2-18:1) [endoplasmic reticulum membrane] ⇌ phosphatidyl-L-serine (1-18:0, 2-18:1) [mitochondrial membrane]

1412. phosphatidyl-L-serine (1-18:1, 2-18:1) transport, ER membrane-mitochondrial membrane (r_3772)
   phosphatidyl-L-serine (1-18:1, 2-18:1) [endoplasmic reticulum membrane] ⇌ phosphatidyl-L-serine (1-18:1, 2-18:1) [mitochondrial membrane]

1413. phosphatidylethanolamine (1-16:0, 2-16:1) transport, mitochondrial membrane-ER membrane (r_3773)
   phosphatidylethanolamine (1-16:0, 2-16:1) [mitochondrial membrane] ⇌ phosphatidylethanolamine (1-16:0, 2-16:1) [endoplasmic reticulum membrane]

1414. phosphatidylethanolamine (1-16:0, 2-16:1) [endoplasmic reticulum membrane] SLIME rxn (r_3997)
   phosphatidylethanolamine (1-16:0, 2-16:1) [endoplasmic reticulum membrane] → 0.689954 phosphatidylethanolamine backbone [endoplasmic reticulum membrane] + 0.256429 C16:0 chain [cytoplasm] + 0.254413 C16:1 chain [cytoplasm]
   Note: pseudo-reaction part of the SLIMEr formalism (PR #112); units in mg/gDWh

1415. phosphatidylethanolamine transport, ER membrane-cytoplasm (r_4005)
   phosphatidylethanolamine backbone [endoplasmic reticulum membrane] ⇌ phosphatidylethanolamine backbone [cytoplasm]
   Note: pseudo-reaction part of the SLIMEr formalism (PR #112); units in mg/gDWh

1416. phosphatidylethanolamine (1-16:0, 2-16:1) transport, ER membrane-lipid particle (r_3739)
   phosphatidylethanolamine (1-16:0, 2-16:1) [endoplasmic reticulum membrane] ⇌ phosphatidylethanolamine (1-16:0, 2-16:1) [lipid particle]

1417. phosphatidylethanolamine (1-16:0, 2-16:1) transport, Golgi membrane-ER membrane (r_3821)
   phosphatidylethanolamine (1-16:0, 2-16:1) [Golgi membrane] ⇌ phosphatidylethanolamine (1-16:0, 2-16:1) [endoplasmic reticulum membrane]
   Genes: YDR093W or YDR093W or YDR093W

1418. phosphatidylethanolamine (1-16:0, 2-16:1) transport, vacuolar membrane-ER membrane (r_3853)
   phosphatidylethanolamine (1-16:0, 2-16:1) [vacuolar membrane] ⇌ phosphatidylethanolamine (1-16:0, 2-16:1) [endoplasmic reticulum membrane]

1419. phosphatidylethanolamine (1-16:0, 2-16:1) transport, ER membrane-cell envelope (r_3885)
   phosphatidylethanolamine (1-16:0, 2-16:1) [endoplasmic reticulum membrane] ⇌ phosphatidylethanolamine (1-16:0, 2-16:1) [cell envelope]
   Genes: YDR093W or YDR093W or YDR093W

1420. phosphatidylethanolamine (1-16:1, 2-16:1) transport, mitochondrial membrane-ER membrane (r_3774)
   phosphatidylethanolamine (1-16:1, 2-16:1) [mitochondrial membrane] ⇌ phosphatidylethanolamine (1-16:1, 2-16:1) [endoplasmic reticulum membrane]

1421. phosphatidylethanolamine (1-16:1, 2-16:1) [endoplasmic reticulum membrane] SLIME rxn (r_3998)
   phosphatidylethanolamine (1-16:1, 2-16:1) [endoplasmic reticulum membrane] → 0.687939 phosphatidylethanolamine backbone [endoplasmic reticulum membrane] + 0.508826 C16:1 chain [cytoplasm]
   Note: pseudo-reaction part of the SLIMEr formalism (PR #112); units in mg/gDWh

1422. phosphatidylethanolamine (1-16:1, 2-16:1) transport, ER membrane-lipid particle (r_3740)
   phosphatidylethanolamine (1-16:1, 2-16:1) [endoplasmic reticulum membrane] ⇌ phosphatidylethanolamine (1-16:1, 2-16:1) [lipid particle]

1423. phosphatidylethanolamine (1-16:1, 2-16:1) transport, Golgi membrane-ER membrane (r_3822)
   phosphatidylethanolamine (1-16:1, 2-16:1) [Golgi membrane] ⇌ phosphatidylethanolamine (1-16:1, 2-16:1) [endoplasmic reticulum membrane]
   Genes: YDR093W or YDR093W or YDR093W

1424. phosphatidylethanolamine (1-16:1, 2-16:1) transport, vacuolar membrane-ER membrane (r_3854)
   phosphatidylethanolamine (1-16:1, 2-16:1) [vacuolar membrane] ⇌ phosphatidylethanolamine (1-16:1, 2-16:1) [endoplasmic reticulum membrane]

1425. phosphatidylethanolamine (1-16:1, 2-16:1) transport, ER membrane-cell envelope (r_3886)
   phosphatidylethanolamine (1-16:1, 2-16:1) [endoplasmic reticulum membrane] ⇌ phosphatidylethanolamine (1-16:1, 2-16:1) [cell envelope]
   Genes: YDR093W or YDR093W or YDR093W

1426. phosphatidylethanolamine (1-18:0, 2-16:1) transport, mitochondrial membrane-ER membrane (r_3775)
   phosphatidylethanolamine (1-18:0, 2-16:1) [mitochondrial membrane] ⇌ phosphatidylethanolamine (1-18:0, 2-16:1) [endoplasmic reticulum membrane]

1427. phosphatidylethanolamine (1-18:0, 2-16:1) [endoplasmic reticulum membrane] SLIME rxn (r_3999)
   phosphatidylethanolamine (1-18:0, 2-16:1) [endoplasmic reticulum membrane] → 0.718008 phosphatidylethanolamine backbone [endoplasmic reticulum membrane] + 0.254413 C16:1 chain [cytoplasm] + 0.284483 C18:0 chain [cytoplasm]
   Note: pseudo-reaction part of the SLIMEr formalism (PR #112); units in mg/gDWh

1428. phosphatidylethanolamine (1-18:0, 2-16:1) transport, ER membrane-lipid particle (r_3741)
   phosphatidylethanolamine (1-18:0, 2-16:1) [endoplasmic reticulum membrane] ⇌ phosphatidylethanolamine (1-18:0, 2-16:1) [lipid particle]

1429. phosphatidylethanolamine (1-18:0, 2-16:1) transport, Golgi membrane-ER membrane (r_3823)
   phosphatidylethanolamine (1-18:0, 2-16:1) [Golgi membrane] ⇌ phosphatidylethanolamine (1-18:0, 2-16:1) [endoplasmic reticulum membrane]
   Genes: YDR093W or YDR093W or YDR093W

1430. phosphatidylethanolamine (1-18:0, 2-16:1) transport, vacuolar membrane-ER membrane (r_3855)
   phosphatidylethanolamine (1-18:0, 2-16:1) [vacuolar membrane] ⇌ phosphatidylethanolamine (1-18:0, 2-16:1) [endoplasmic reticulum membrane]

1431. phosphatidylethanolamine (1-18:0, 2-16:1) transport, ER membrane-cell envelope (r_3887)
   phosphatidylethanolamine (1-18:0, 2-16:1) [endoplasmic reticulum membrane] ⇌ phosphatidylethanolamine (1-18:0, 2-16:1) [cell envelope]
   Genes: YDR093W or YDR093W or YDR093W

1432. phosphatidylethanolamine (1-18:1, 2-16:1) transport, mitochondrial membrane-ER membrane (r_3776)
   phosphatidylethanolamine (1-18:1, 2-16:1) [mitochondrial membrane] ⇌ phosphatidylethanolamine (1-18:1, 2-16:1) [endoplasmic reticulum membrane]

1433. phosphatidylethanolamine (1-18:1, 2-16:1) [endoplasmic reticulum membrane] SLIME rxn (r_4000)
   phosphatidylethanolamine (1-18:1, 2-16:1) [endoplasmic reticulum membrane] → 0.715992 phosphatidylethanolamine backbone [endoplasmic reticulum membrane] + 0.254413 C16:1 chain [cytoplasm] + 0.282467 C18:1 chain [cytoplasm]
   Note: pseudo-reaction part of the SLIMEr formalism (PR #112); units in mg/gDWh

1434. phosphatidylethanolamine (1-18:1, 2-16:1) transport, ER membrane-lipid particle (r_3742)
   phosphatidylethanolamine (1-18:1, 2-16:1) [endoplasmic reticulum membrane] ⇌ phosphatidylethanolamine (1-18:1, 2-16:1) [lipid particle]

1435. phosphatidylethanolamine (1-18:1, 2-16:1) transport, Golgi membrane-ER membrane (r_3824)
   phosphatidylethanolamine (1-18:1, 2-16:1) [Golgi membrane] ⇌ phosphatidylethanolamine (1-18:1, 2-16:1) [endoplasmic reticulum membrane]
   Genes: YDR093W or YDR093W or YDR093W

1436. phosphatidylethanolamine (1-18:1, 2-16:1) transport, vacuolar membrane-ER membrane (r_3856)
   phosphatidylethanolamine (1-18:1, 2-16:1) [vacuolar membrane] ⇌ phosphatidylethanolamine (1-18:1, 2-16:1) [endoplasmic reticulum membrane]

1437. phosphatidylethanolamine (1-18:1, 2-16:1) transport, ER membrane-cell envelope (r_3888)
   phosphatidylethanolamine (1-18:1, 2-16:1) [endoplasmic reticulum membrane] ⇌ phosphatidylethanolamine (1-18:1, 2-16:1) [cell envelope]
   Genes: YDR093W or YDR093W or YDR093W

1438. phosphatidylethanolamine (1-16:0, 2-18:1) transport, mitochondrial membrane-ER membrane (r_3777)
   phosphatidylethanolamine (1-16:0, 2-18:1) [mitochondrial membrane] ⇌ phosphatidylethanolamine (1-16:0, 2-18:1) [endoplasmic reticulum membrane]

1439. phosphatidylethanolamine (1-16:0, 2-18:1) [endoplasmic reticulum membrane] SLIME rxn (r_4001)
   phosphatidylethanolamine (1-16:0, 2-18:1) [endoplasmic reticulum membrane] → 0.718008 phosphatidylethanolamine backbone [endoplasmic reticulum membrane] + 0.256429 C16:0 chain [cytoplasm] + 0.282467 C18:1 chain [cytoplasm]
   Note: pseudo-reaction part of the SLIMEr formalism (PR #112); units in mg/gDWh

1440. phosphatidylethanolamine (1-16:0, 2-18:1) transport, ER membrane-lipid particle (r_3743)
   phosphatidylethanolamine (1-16:0, 2-18:1) [endoplasmic reticulum membrane] ⇌ phosphatidylethanolamine (1-16:0, 2-18:1) [lipid particle]

1441. phosphatidylethanolamine (1-16:0, 2-18:1) transport, Golgi membrane-ER membrane (r_3825)
   phosphatidylethanolamine (1-16:0, 2-18:1) [Golgi membrane] ⇌ phosphatidylethanolamine (1-16:0, 2-18:1) [endoplasmic reticulum membrane]
   Genes: YDR093W or YDR093W or YDR093W

1442. phosphatidylethanolamine (1-16:0, 2-18:1) transport, vacuolar membrane-ER membrane (r_3857)
   phosphatidylethanolamine (1-16:0, 2-18:1) [vacuolar membrane] ⇌ phosphatidylethanolamine (1-16:0, 2-18:1) [endoplasmic reticulum membrane]

1443. phosphatidylethanolamine (1-16:0, 2-18:1) transport, ER membrane-cell envelope (r_3889)
   phosphatidylethanolamine (1-16:0, 2-18:1) [endoplasmic reticulum membrane] ⇌ phosphatidylethanolamine (1-16:0, 2-18:1) [cell envelope]
   Genes: YDR093W or YDR093W or YDR093W

1444. phosphatidylethanolamine (1-16:1, 2-18:1) transport, mitochondrial membrane-ER membrane (r_3778)
   phosphatidylethanolamine (1-16:1, 2-18:1) [mitochondrial membrane] ⇌ phosphatidylethanolamine (1-16:1, 2-18:1) [endoplasmic reticulum membrane]

1445. phosphatidylethanolamine (1-16:1, 2-18:1) [endoplasmic reticulum membrane] SLIME rxn (r_4002)
   phosphatidylethanolamine (1-16:1, 2-18:1) [endoplasmic reticulum membrane] → 0.715992 phosphatidylethanolamine backbone [endoplasmic reticulum membrane] + 0.254413 C16:1 chain [cytoplasm] + 0.282467 C18:1 chain [cytoplasm]
   Note: pseudo-reaction part of the SLIMEr formalism (PR #112); units in mg/gDWh

1446. phosphatidylethanolamine (1-16:1, 2-18:1) transport, ER membrane-lipid particle (r_3744)
   phosphatidylethanolamine (1-16:1, 2-18:1) [endoplasmic reticulum membrane] ⇌ phosphatidylethanolamine (1-16:1, 2-18:1) [lipid particle]

1447. phosphatidylethanolamine (1-16:1, 2-18:1) transport, Golgi membrane-ER membrane (r_3826)
   phosphatidylethanolamine (1-16:1, 2-18:1) [Golgi membrane] ⇌ phosphatidylethanolamine (1-16:1, 2-18:1) [endoplasmic reticulum membrane]
   Genes: YDR093W or YDR093W or YDR093W

1448. phosphatidylethanolamine (1-16:1, 2-18:1) transport, vacuolar membrane-ER membrane (r_3858)
   phosphatidylethanolamine (1-16:1, 2-18:1) [vacuolar membrane] ⇌ phosphatidylethanolamine (1-16:1, 2-18:1) [endoplasmic reticulum membrane]

1449. phosphatidylethanolamine (1-16:1, 2-18:1) transport, ER membrane-cell envelope (r_3890)
   phosphatidylethanolamine (1-16:1, 2-18:1) [endoplasmic reticulum membrane] ⇌ phosphatidylethanolamine (1-16:1, 2-18:1) [cell envelope]
   Genes: YDR093W or YDR093W or YDR093W

1450. phosphatidylethanolamine (1-18:0, 2-18:1) transport, mitochondrial membrane-ER membrane (r_3779)
   phosphatidylethanolamine (1-18:0, 2-18:1) [mitochondrial membrane] ⇌ phosphatidylethanolamine (1-18:0, 2-18:1) [endoplasmic reticulum membrane]

1451. phosphatidylethanolamine (1-18:0, 2-18:1) [endoplasmic reticulum membrane] SLIME rxn (r_4003)
   phosphatidylethanolamine (1-18:0, 2-18:1) [endoplasmic reticulum membrane] → 0.746062 phosphatidylethanolamine backbone [endoplasmic reticulum membrane] + 0.284483 C18:0 chain [cytoplasm] + 0.282467 C18:1 chain [cytoplasm]
   Note: pseudo-reaction part of the SLIMEr formalism (PR #112); units in mg/gDWh

1452. phosphatidylethanolamine (1-18:0, 2-18:1) transport, ER membrane-lipid particle (r_3745)
   phosphatidylethanolamine (1-18:0, 2-18:1) [endoplasmic reticulum membrane] ⇌ phosphatidylethanolamine (1-18:0, 2-18:1) [lipid particle]

1453. phosphatidylethanolamine (1-18:0, 2-18:1) transport, Golgi membrane-ER membrane (r_3827)
   phosphatidylethanolamine (1-18:0, 2-18:1) [Golgi membrane] ⇌ phosphatidylethanolamine (1-18:0, 2-18:1) [endoplasmic reticulum membrane]
   Genes: YDR093W or YDR093W or YDR093W

1454. phosphatidylethanolamine (1-18:0, 2-18:1) transport, vacuolar membrane-ER membrane (r_3859)
   phosphatidylethanolamine (1-18:0, 2-18:1) [vacuolar membrane] ⇌ phosphatidylethanolamine (1-18:0, 2-18:1) [endoplasmic reticulum membrane]

1455. phosphatidylethanolamine (1-18:0, 2-18:1) transport, ER membrane-cell envelope (r_3891)
   phosphatidylethanolamine (1-18:0, 2-18:1) [endoplasmic reticulum membrane] ⇌ phosphatidylethanolamine (1-18:0, 2-18:1) [cell envelope]
   Genes: YDR093W or YDR093W or YDR093W

1456. phosphatidylethanolamine (1-18:1, 2-18:1) transport, mitochondrial membrane-ER membrane (r_3780)
   phosphatidylethanolamine (1-18:1, 2-18:1) [mitochondrial membrane] ⇌ phosphatidylethanolamine (1-18:1, 2-18:1) [endoplasmic reticulum membrane]

1457. phosphatidylethanolamine (1-18:1, 2-18:1) [endoplasmic reticulum membrane] SLIME rxn (r_4004)
   phosphatidylethanolamine (1-18:1, 2-18:1) [endoplasmic reticulum membrane] → 0.744046 phosphatidylethanolamine backbone [endoplasmic reticulum membrane] + 0.564934 C18:1 chain [cytoplasm]
   Note: pseudo-reaction part of the SLIMEr formalism (PR #112); units in mg/gDWh

1458. phosphatidylethanolamine (1-18:1, 2-18:1) transport, ER membrane-lipid particle (r_3746)
   phosphatidylethanolamine (1-18:1, 2-18:1) [endoplasmic reticulum membrane] ⇌ phosphatidylethanolamine (1-18:1, 2-18:1) [lipid particle]

1459. phosphatidylethanolamine (1-18:1, 2-18:1) transport, Golgi membrane-ER membrane (r_3828)
   phosphatidylethanolamine (1-18:1, 2-18:1) [Golgi membrane] ⇌ phosphatidylethanolamine (1-18:1, 2-18:1) [endoplasmic reticulum membrane]
   Genes: YDR093W or YDR093W or YDR093W

1460. phosphatidylethanolamine (1-18:1, 2-18:1) transport, vacuolar membrane-ER membrane (r_3860)
   phosphatidylethanolamine (1-18:1, 2-18:1) [vacuolar membrane] ⇌ phosphatidylethanolamine (1-18:1, 2-18:1) [endoplasmic reticulum membrane]

1461. phosphatidylethanolamine (1-18:1, 2-18:1) transport, ER membrane-cell envelope (r_3892)
   phosphatidylethanolamine (1-18:1, 2-18:1) [endoplasmic reticulum membrane] ⇌ phosphatidylethanolamine (1-18:1, 2-18:1) [cell envelope]
   Genes: YDR093W or YDR093W or YDR093W

1462. phosphatidyl-L-serine (1-16:0, 2-16:1) transport, ER membrane-Golgi membrane (r_3813)
   phosphatidyl-L-serine (1-16:0, 2-16:1) [endoplasmic reticulum membrane] ⇌ phosphatidyl-L-serine (1-16:0, 2-16:1) [Golgi membrane]
   Genes: YIL048W or YMR162C

1463. phosphatidyl-L-serine (1-16:1, 2-16:1) transport, ER membrane-Golgi membrane (r_3814)
   phosphatidyl-L-serine (1-16:1, 2-16:1) [endoplasmic reticulum membrane] ⇌ phosphatidyl-L-serine (1-16:1, 2-16:1) [Golgi membrane]
   Genes: YIL048W or YMR162C

1464. phosphatidyl-L-serine (1-18:0, 2-16:1) transport, ER membrane-Golgi membrane (r_3815)
   phosphatidyl-L-serine (1-18:0, 2-16:1) [endoplasmic reticulum membrane] ⇌ phosphatidyl-L-serine (1-18:0, 2-16:1) [Golgi membrane]
   Genes: YIL048W or YMR162C

1465. phosphatidyl-L-serine (1-18:1, 2-16:1) transport, ER membrane-Golgi membrane (r_3816)
   phosphatidyl-L-serine (1-18:1, 2-16:1) [endoplasmic reticulum membrane] ⇌ phosphatidyl-L-serine (1-18:1, 2-16:1) [Golgi membrane]
   Genes: YIL048W or YMR162C

1466. phosphatidyl-L-serine (1-16:0, 2-18:1) transport, ER membrane-Golgi membrane (r_3817)
   phosphatidyl-L-serine (1-16:0, 2-18:1) [endoplasmic reticulum membrane] ⇌ phosphatidyl-L-serine (1-16:0, 2-18:1) [Golgi membrane]
   Genes: YIL048W or YMR162C

1467. phosphatidyl-L-serine (1-16:1, 2-18:1) transport, ER membrane-Golgi membrane (r_3818)
   phosphatidyl-L-serine (1-16:1, 2-18:1) [endoplasmic reticulum membrane] ⇌ phosphatidyl-L-serine (1-16:1, 2-18:1) [Golgi membrane]
   Genes: YIL048W or YMR162C

1468. phosphatidyl-L-serine (1-18:0, 2-18:1) transport, ER membrane-Golgi membrane (r_3819)
   phosphatidyl-L-serine (1-18:0, 2-18:1) [endoplasmic reticulum membrane] ⇌ phosphatidyl-L-serine (1-18:0, 2-18:1) [Golgi membrane]
   Genes: YIL048W or YMR162C

1469. phosphatidyl-L-serine (1-18:1, 2-18:1) transport, ER membrane-Golgi membrane (r_3820)
   phosphatidyl-L-serine (1-18:1, 2-18:1) [endoplasmic reticulum membrane] ⇌ phosphatidyl-L-serine (1-18:1, 2-18:1) [Golgi membrane]
   Genes: YIL048W or YMR162C

1470. phosphatidyl-L-serine (1-16:0, 2-16:1) transport, ER membrane-vacuolar membrane (r_3845)
   phosphatidyl-L-serine (1-16:0, 2-16:1) [endoplasmic reticulum membrane] ⇌ phosphatidyl-L-serine (1-16:0, 2-16:1) [vacuolar membrane]

1471. phosphatidyl-L-serine (1-16:1, 2-16:1) transport, ER membrane-vacuolar membrane (r_3846)
   phosphatidyl-L-serine (1-16:1, 2-16:1) [endoplasmic reticulum membrane] ⇌ phosphatidyl-L-serine (1-16:1, 2-16:1) [vacuolar membrane]

1472. phosphatidyl-L-serine (1-18:0, 2-16:1) transport, ER membrane-vacuolar membrane (r_3847)
   phosphatidyl-L-serine (1-18:0, 2-16:1) [endoplasmic reticulum membrane] ⇌ phosphatidyl-L-serine (1-18:0, 2-16:1) [vacuolar membrane]

1473. phosphatidyl-L-serine (1-18:1, 2-16:1) transport, ER membrane-vacuolar membrane (r_3848)
   phosphatidyl-L-serine (1-18:1, 2-16:1) [endoplasmic reticulum membrane] ⇌ phosphatidyl-L-serine (1-18:1, 2-16:1) [vacuolar membrane]

1474. phosphatidyl-L-serine (1-16:0, 2-18:1) transport, ER membrane-vacuolar membrane (r_3849)
   phosphatidyl-L-serine (1-16:0, 2-18:1) [endoplasmic reticulum membrane] ⇌ phosphatidyl-L-serine (1-16:0, 2-18:1) [vacuolar membrane]

1475. phosphatidyl-L-serine (1-16:1, 2-18:1) transport, ER membrane-vacuolar membrane (r_3850)
   phosphatidyl-L-serine (1-16:1, 2-18:1) [endoplasmic reticulum membrane] ⇌ phosphatidyl-L-serine (1-16:1, 2-18:1) [vacuolar membrane]

1476. phosphatidyl-L-serine (1-18:0, 2-18:1) transport, ER membrane-vacuolar membrane (r_3851)
   phosphatidyl-L-serine (1-18:0, 2-18:1) [endoplasmic reticulum membrane] ⇌ phosphatidyl-L-serine (1-18:0, 2-18:1) [vacuolar membrane]

1477. phosphatidyl-L-serine (1-18:1, 2-18:1) transport, ER membrane-vacuolar membrane (r_3852)
   phosphatidyl-L-serine (1-18:1, 2-18:1) [endoplasmic reticulum membrane] ⇌ phosphatidyl-L-serine (1-18:1, 2-18:1) [vacuolar membrane]

1478. phosphatidylcholine (1-16:0, 2-16:1) transport, ER membrane-cell envelope (r_3877)
   phosphatidylcholine (1-16:0, 2-16:1) [endoplasmic reticulum membrane] ⇌ phosphatidylcholine (1-16:0, 2-16:1) [cell envelope]

1479. phosphatidylcholine (1-16:1, 2-16:1) transport, ER membrane-cell envelope (r_3878)
   phosphatidylcholine (1-16:1, 2-16:1) [endoplasmic reticulum membrane] ⇌ phosphatidylcholine (1-16:1, 2-16:1) [cell envelope]

1480. phosphatidylcholine (1-18:0, 2-16:1) transport, ER membrane-cell envelope (r_3879)
   phosphatidylcholine (1-18:0, 2-16:1) [endoplasmic reticulum membrane] ⇌ phosphatidylcholine (1-18:0, 2-16:1) [cell envelope]

1481. phosphatidylcholine (1-18:1, 2-16:1) transport, ER membrane-cell envelope (r_3880)
   phosphatidylcholine (1-18:1, 2-16:1) [endoplasmic reticulum membrane] ⇌ phosphatidylcholine (1-18:1, 2-16:1) [cell envelope]

1482. phosphatidylcholine (1-16:0, 2-18:1) transport, ER membrane-cell envelope (r_3881)
   phosphatidylcholine (1-16:0, 2-18:1) [endoplasmic reticulum membrane] ⇌ phosphatidylcholine (1-16:0, 2-18:1) [cell envelope]

1483. phosphatidylcholine (1-16:1, 2-18:1) transport, ER membrane-cell envelope (r_3882)
   phosphatidylcholine (1-16:1, 2-18:1) [endoplasmic reticulum membrane] ⇌ phosphatidylcholine (1-16:1, 2-18:1) [cell envelope]

1484. phosphatidylcholine (1-18:0, 2-18:1) transport, ER membrane-cell envelope (r_3883)
   phosphatidylcholine (1-18:0, 2-18:1) [endoplasmic reticulum membrane] ⇌ phosphatidylcholine (1-18:0, 2-18:1) [cell envelope]

1485. phosphatidylcholine (1-18:1, 2-18:1) transport, ER membrane-cell envelope (r_3884)
   phosphatidylcholine (1-18:1, 2-18:1) [endoplasmic reticulum membrane] ⇌ phosphatidylcholine (1-18:1, 2-18:1) [cell envelope]

1486. phosphatidyl-L-serine (1-16:0, 2-16:1) transport, ER membrane-cell envelope (r_3893)
   phosphatidyl-L-serine (1-16:0, 2-16:1) [endoplasmic reticulum membrane] ⇌ phosphatidyl-L-serine (1-16:0, 2-16:1) [cell envelope]
   Genes: YIL048W

1487. phosphatidyl-L-serine (1-16:1, 2-16:1) transport, ER membrane-cell envelope (r_3894)
   phosphatidyl-L-serine (1-16:1, 2-16:1) [endoplasmic reticulum membrane] ⇌ phosphatidyl-L-serine (1-16:1, 2-16:1) [cell envelope]
   Genes: YIL048W

1488. phosphatidyl-L-serine (1-18:0, 2-16:1) transport, ER membrane-cell envelope (r_3895)
   phosphatidyl-L-serine (1-18:0, 2-16:1) [endoplasmic reticulum membrane] ⇌ phosphatidyl-L-serine (1-18:0, 2-16:1) [cell envelope]
   Genes: YIL048W

1489. phosphatidyl-L-serine (1-18:1, 2-16:1) transport, ER membrane-cell envelope (r_3896)
   phosphatidyl-L-serine (1-18:1, 2-16:1) [endoplasmic reticulum membrane] ⇌ phosphatidyl-L-serine (1-18:1, 2-16:1) [cell envelope]
   Genes: YIL048W

1490. phosphatidyl-L-serine (1-16:0, 2-18:1) transport, ER membrane-cell envelope (r_3897)
   phosphatidyl-L-serine (1-16:0, 2-18:1) [endoplasmic reticulum membrane] ⇌ phosphatidyl-L-serine (1-16:0, 2-18:1) [cell envelope]
   Genes: YIL048W

1491. phosphatidyl-L-serine (1-16:1, 2-18:1) transport, ER membrane-cell envelope (r_3898)
   phosphatidyl-L-serine (1-16:1, 2-18:1) [endoplasmic reticulum membrane] ⇌ phosphatidyl-L-serine (1-16:1, 2-18:1) [cell envelope]
   Genes: YIL048W

1492. phosphatidyl-L-serine (1-18:0, 2-18:1) transport, ER membrane-cell envelope (r_3899)
   phosphatidyl-L-serine (1-18:0, 2-18:1) [endoplasmic reticulum membrane] ⇌ phosphatidyl-L-serine (1-18:0, 2-18:1) [cell envelope]
   Genes: YIL048W

1493. phosphatidyl-L-serine (1-18:1, 2-18:1) transport, ER membrane-cell envelope (r_3900)
   phosphatidyl-L-serine (1-18:1, 2-18:1) [endoplasmic reticulum membrane] ⇌ phosphatidyl-L-serine (1-18:1, 2-18:1) [cell envelope]
   Genes: YIL048W

1494. lignoceric acid transport, cell envelope-ER membrane (r_3901)
   lignoceric acid [cell envelope] ⇌ lignoceric acid [endoplasmic reticulum membrane]

1495. lignoceric acid transport, ER membrane-lipid particle (r_3683)
   lignoceric acid [endoplasmic reticulum membrane] ⇌ lignoceric acid [lipid particle]

1496. fatty-acid--CoA ligase (lignoceric acid), lipid particle (r_2217)
   coenzyme A + ATP + lignoceric acid ⇌ diphosphate + AMP + tetracosanoyl-CoA  (lipid particle)
   Genes: YBR041W
   Evidence: PMID 22345606

1497. lignoceric acid transport, ER membrane-ER (r_3937)
   lignoceric acid [endoplasmic reticulum membrane] ⇌ lignoceric acid [endoplasmic reticulum]

1498. cerotic acid transport, cell envelope-ER membrane (r_3902)
   cerotic acid [cell envelope] ⇌ cerotic acid [endoplasmic reticulum membrane]

1499. cerotic acid transport, ER membrane-lipid particle (r_3684)
   cerotic acid [endoplasmic reticulum membrane] ⇌ cerotic acid [lipid particle]

1500. fatty-acid--CoA ligase (cerotic acid), lipid particle (r_2218)
   coenzyme A + ATP + cerotic acid ⇌ diphosphate + AMP + hexacosanoyl-CoA  (lipid particle)
   Genes: YBR041W
   Evidence: PMID 22345606

1501. cerotic acid transport, ER membrane-ER (r_3938)
   cerotic acid [endoplasmic reticulum membrane] ⇌ cerotic acid [endoplasmic reticulum]

1502. 1-phosphatidyl-1D-myo-inositol 4-phosphate (1-16:0, 2-16:1) transport, cell envelope-ER membrane (r_3911)
   1-phosphatidyl-1D-myo-inositol 4-phosphate (1-16:0, 2-16:1) [cell envelope] ⇌ 1-phosphatidyl-1D-myo-inositol 4-phosphate (1-16:0, 2-16:1) [endoplasmic reticulum membrane]

1503. 1-phosphatidyl-1D-myo-inositol 4-phosphate (1-16:1, 2-16:1) transport, cell envelope-ER membrane (r_3912)
   1-phosphatidyl-1D-myo-inositol 4-phosphate (1-16:1, 2-16:1) [cell envelope] ⇌ 1-phosphatidyl-1D-myo-inositol 4-phosphate (1-16:1, 2-16:1) [endoplasmic reticulum membrane]

1504. 1-phosphatidyl-1D-myo-inositol 4-phosphate (1-18:0, 2-16:1) transport, cell envelope-ER membrane (r_3913)
   1-phosphatidyl-1D-myo-inositol 4-phosphate (1-18:0, 2-16:1) [cell envelope] ⇌ 1-phosphatidyl-1D-myo-inositol 4-phosphate (1-18:0, 2-16:1) [endoplasmic reticulum membrane]

1505. 1-phosphatidyl-1D-myo-inositol 4-phosphate (1-18:1, 2-16:1) transport, cell envelope-ER membrane (r_3914)
   1-phosphatidyl-1D-myo-inositol 4-phosphate (1-18:1, 2-16:1) [cell envelope] ⇌ 1-phosphatidyl-1D-myo-inositol 4-phosphate (1-18:1, 2-16:1) [endoplasmic reticulum membrane]

1506. 1-phosphatidyl-1D-myo-inositol 4-phosphate (1-16:0, 2-18:1) transport, cell envelope-ER membrane (r_3915)
   1-phosphatidyl-1D-myo-inositol 4-phosphate (1-16:0, 2-18:1) [cell envelope] ⇌ 1-phosphatidyl-1D-myo-inositol 4-phosphate (1-16:0, 2-18:1) [endoplasmic reticulum membrane]

1507. 1-phosphatidyl-1D-myo-inositol 4-phosphate (1-16:1, 2-18:1) transport, cell envelope-ER membrane (r_3916)
   1-phosphatidyl-1D-myo-inositol 4-phosphate (1-16:1, 2-18:1) [cell envelope] ⇌ 1-phosphatidyl-1D-myo-inositol 4-phosphate (1-16:1, 2-18:1) [endoplasmic reticulum membrane]

1508. 1-phosphatidyl-1D-myo-inositol 4-phosphate (1-18:0, 2-18:1) transport, cell envelope-ER membrane (r_3917)
   1-phosphatidyl-1D-myo-inositol 4-phosphate (1-18:0, 2-18:1) [cell envelope] ⇌ 1-phosphatidyl-1D-myo-inositol 4-phosphate (1-18:0, 2-18:1) [endoplasmic reticulum membrane]

1509. 1-phosphatidyl-1D-myo-inositol 4-phosphate (1-18:1, 2-18:1) transport, cell envelope-ER membrane (r_3918)
   1-phosphatidyl-1D-myo-inositol 4-phosphate (1-18:1, 2-18:1) [cell envelope] ⇌ 1-phosphatidyl-1D-myo-inositol 4-phosphate (1-18:1, 2-18:1) [endoplasmic reticulum membrane]

1510. 1-phosphatidyl-1D-myo-inositol 4,5-bisphosphate (1-16:0, 2-16:1) transport, cell envelope-ER membrane (r_3919)
   1-phosphatidyl-1D-myo-inositol 4,5-bisphosphate (1-16:0, 2-16:1) [cell envelope] ⇌ 1-phosphatidyl-1D-myo-inositol 4,5-bisphosphate (1-16:0, 2-16:1) [endoplasmic reticulum membrane]

1511. 1-phosphatidyl-1D-myo-inositol 4,5-bisphosphate (1-16:1, 2-16:1) transport, cell envelope-ER membrane (r_3920)
   1-phosphatidyl-1D-myo-inositol 4,5-bisphosphate (1-16:1, 2-16:1) [cell envelope] ⇌ 1-phosphatidyl-1D-myo-inositol 4,5-bisphosphate (1-16:1, 2-16:1) [endoplasmic reticulum membrane]

1512. 1-phosphatidyl-1D-myo-inositol 4,5-bisphosphate (1-18:0, 2-16:1) transport, cell envelope-ER membrane (r_3921)
   1-phosphatidyl-1D-myo-inositol 4,5-bisphosphate (1-18:0, 2-16:1) [cell envelope] ⇌ 1-phosphatidyl-1D-myo-inositol 4,5-bisphosphate (1-18:0, 2-16:1) [endoplasmic reticulum membrane]

1513. 1-phosphatidyl-1D-myo-inositol 4,5-bisphosphate (1-18:1, 2-16:1) transport, cell envelope-ER membrane (r_3922)
   1-phosphatidyl-1D-myo-inositol 4,5-bisphosphate (1-18:1, 2-16:1) [cell envelope] ⇌ 1-phosphatidyl-1D-myo-inositol 4,5-bisphosphate (1-18:1, 2-16:1) [endoplasmic reticulum membrane]